Path2Models BMID000000141383: Phenylalanine, tyrosine and tryptophan biosynthesis
Organism: Chlamydophila abortus (strain S26/3)
16 reactions and 12 genes.
The model assigns no subsystems; reactions are grouped by the KEGG pathway of their KEGG reaction, so a group may be only a fragment of its pathway. Arrows are two-way because the pipeline did not curate directions.

1. L-tyrosine:2-oxoglutarate aminotransferase, EC 2.6.1.1, 2.6.1.5, 2.6.1.57, 2.6.1.9
   2-oxoglutarate + L-tyrosine zwitterion <=> 3-(4-hydroxyphenyl)pyruvate + L-glutamate  (intracellular)
   Genes: CAB005
   KEGG R00734

2. L-Tyrosine:oxygen oxidoreductase (deaminating), EC 1.4.3.2
   H(+) + H2O + dioxygen + L-tyrosine zwitterion <=> H(+) + NH4(+) + 3-(4-hydroxyphenyl)pyruvate + hydrogen peroxide  (intracellular)
   Genes: CAB005
   KEGG R00729

3. L-tyrosine:pyruvate aminotransferase, EC 2.6.1.58
   pyruvate + L-tyrosine zwitterion <=> 3-(4-hydroxyphenyl)pyruvate + L-alanine zwitterion  (intracellular)
   Genes: CAB005
   KEGG R09254

4. L-phenylalanine:pyruvate aminotransferase, EC 2.6.1.58
   pyruvate + L-phenylalanine <=> keto-phenylpyruvate + L-alanine zwitterion  (intracellular)
   Genes: CAB005
   KEGG R00692

5. L-Phenylalanine:2-oxoglutarate aminotransferase, EC 2.6.1.1, 2.6.1.24, 2.6.1.42, 2.6.1.5, 2.6.1.57, 2.6.1.58, 2.6.1.60, 2.6.1.7, 2.6.1.9
   2-oxoglutarate + L-phenylalanine <=> keto-phenylpyruvate + L-glutamate  (intracellular)
   Genes: CAB005 or MetaCyc_GJB0_6_MONOMER
   KEGG R00694

6. L-phenylalanine:NAD+ oxidoreductase (deaminating), EC 1.4.1.20, 1.4.1.9
   H2O + NAD(+) + L-phenylalanine <=> H(+) + NADH(2-) + NH4(+) + keto-phenylpyruvate  (intracellular)
   Genes: CAB005
   KEGG R00688

7. shikimate:NAD+ 3-oxidoreductase, EC 1.1.1.-, 1.1.1.25, 1.1.1.282
   H(+) + NADH(2-) + 3-Dehydroshikimate <=> shikimate + NAD(+)  (intracellular)
   Genes: CAB694
   KEGG R06847

8. ATP:shikimate 3-phosphotransferase, EC 2.7.1.71
   H(+) + 3-phosphoshikimate + ADP <=> ATP + shikimate  (intracellular)
   Genes: CAB691 or MetaCyc_GJB0_711_MONOMER
   KEGG R02412

9. Shikimate:NADP+ 3-oxidoreductase, EC 1.1.1.25, 1.1.1.282
   H(+) + NADPH + 3-Dehydroshikimate <=> NADP(+) + shikimate  (intracellular)
   Genes: CAB694 or MetaCyc_GJB0_714_MONOMER
   KEGG R02413

10. Shikimate:pyrroloquinoline-quinone 3-oxidoreductase, EC 1.1.5.8, 1.1.99.25
   3-Dehydroshikimate + pyrroloquinoline quinol(3-) <=> pyrroloquinoline quinone + shikimate  (intracellular)
   Genes: CAB694
   KEGG R02415

11. L-Phenylalanine:oxygen oxidoreductase (deaminating), EC 1.4.3.2
   H2O + dioxygen + L-phenylalanine <=> NH4(+) + keto-phenylpyruvate + hydrogen peroxide  (intracellular)
   Genes: CAB005
   KEGG R00689

12. 5-O-(1-Carboxyvinyl)-3-phosphoshikimate phosphate-lyase (chorismate-forming), EC 4.2.3.5
   chorismate(2-) + phosphate <=> 5-O-(1-carboxylatovinyl)-3-phosphonatoshikimate  (intracellular)
   Genes: CAB692 or MetaCyc_GJB0_712_MONOMER
   KEGG R01714

13. Phosphoenolpyruvate:3-phosphoshikimate 5-O-(1-carboxyvinyl)-transferase, EC 2.5.1.19
   3-phosphoshikimate + phosphoenolpyruvate <=> 5-O-(1-carboxylatovinyl)-3-phosphonatoshikimate + phosphate  (intracellular)
   Genes: CAB690 or MetaCyc_GJB0_710_MONOMER
   KEGG R03460

14. 3-Dehydroquinate hydro-lyase, EC 4.2.1.10
   H2O + 3-Dehydroshikimate <=> (-)-3-dehydroquinate  (intracellular)
   Genes: CAB694 or MetaCyc_GJB0_714_MONOMER
   KEGG R03084

15. 2-Dehydro-3-deoxy-D-arabino-heptonate 7-phosphate phosphate-lyase (cyclyzing), EC 4.2.3.4, 4.6.1.3
   (-)-3-dehydroquinate + phosphate <=> 7-phospho-2-dehydro-3-deoxy-D-arabino-heptonate  (intracellular)
   Genes: CAB693 or MetaCyc_GJB0_713_MONOMER
   KEGG R03083

16. Phosphoenolpyruvate:D-erythrose-4-phosphate C-(1-carboxyvinyl)transferase (phosphate hydrolysing, 2-carboxy-2-oxoethyl-forming), EC 2.5.1.54, 4.1.2.15
   H2O + D-erythrose 4-phosphate(2-) + phosphoenolpyruvate <=> 7-phospho-2-dehydro-3-deoxy-D-arabino-heptonate + phosphate  (intracellular)
   KEGG R01826

Genes: CAB005, CAB692, MetaCyc_GJB0_712_MONOMER, CAB690, MetaCyc_GJB0_710_MONOMER, CAB691, MetaCyc_GJB0_711_MONOMER, CAB694, MetaCyc_GJB0_714_MONOMER, CAB693, MetaCyc_GJB0_713_MONOMER, MetaCyc_GJB0_6_MONOMER